A KEGG organism pathway
Organism: Candidatus Vidania fulgoroideorum (Prokaryotes > Bacteria > Betaproteobacteria > Vidania)
Genes are placed on KEGG's reference pathway by orthology. The organism may not use every step.
Only part of this genome's gene assignments is listed here.

## Genes
  C9I84_120: transcription termination factor Rho [K03628]
  C9I84_133: molecular chaperone DnaK [K04043]
  C9I84_127: chaperonin GroEL [K04077; EC 5.6.1.7]

Name of this pathway: RNA degradation - Candidatus Vidania fulgoroideorum
KEGG pathway vfg03018
Class: Genetic Information Processing > Folding, sorting and degradation

The correct processing, quality control and turnover of cellular RNA molecules are critical to many aspects in the expression of genetic information. In eukaryotes, two major pathways of mRNA decay exist and both pathways are initiated by poly(A) shortening of the mRNA. In the 5' to 3' pathway, this is followed by decapping which then permits the 5' to 3' exonucleolytic degradation of transcripts. In the 3' to 5' pathway, the exosome, a large multisubunit complex, plays a key role. The exosome exists in archaeal cells, too. In bacteria, endoribonuclease E, a key enzyme involved in RNA decay and processing, organizes a protein complex called degradosome. RNase E or R interacts with the phosphate-dependent exoribonuclease polynucleotide phosphorylase, DEAD-box helicases, and additional factors in the RNA-degrading complex.
